Organism: Malus domestica
Source: MapMan bin assignment (PLAZA 5.0)

Small subunit (2):
MD02G1151400, MD15G1266000

Large subunit (3):
MD01G1181300, MD02G1088300, MD07G1251400

MapMan bin: RNA biosynthesis > RNA polymerase III-dependent transcription > TFIIIf transcription factor heterodimer
Identifier: 15.4.6
Parent bin: RNA biosynthesis > RNA polymerase III-dependent transcription
Child terms with annotated genes: RNA biosynthesis > RNA polymerase III-dependent transcription > TFIIIf transcription factor heterodimer > small subunit (2); RNA biosynthesis > RNA polymerase III-dependent transcription > TFIIIf transcription factor heterodimer > large subunit (3)
